Vancomycin resistance - Rhizobium rhododendri
KEGG pathway rrho01502
Organism: Rhizobium rhododendri (Prokaryotes > Bacteria > Alphaproteobacteria > Rhizobium)
The steps and any description are KEGG's general ones. This genome's genes are matched to them by orthology.
Only part of this genome's gene assignments is listed here.
Class: Human Diseases > Drug resistance: antimicrobial

## Genes
* mraY (PR018_09075): phospho-N-acetylmuramoyl-pentapeptide-transferase [K01000; EC 2.7.8.13]
* alr (PR018_04025): alanine racemase [K01775; EC 5.1.1.1]
* PR018_03030: D-alanine--D-alanine ligase [K01921; EC 6.3.2.4]
* PR018_09040: D-alanine--D-alanine ligase [K01921; EC 6.3.2.4]
* PR018_09080: UDP-N-acetylmuramoylalanyl-D-glutamyl-2,6-diaminopimelate--D-alanyl-D-alanine ligase [K01929; EC 6.3.2.10]
* murG (PR018_09060): undecaprenyldiphospho-muramoylpentapeptide beta-N-acetylglucosaminyltransferase [K02563; EC 2.4.1.227]
